A KEGG organism pathway
Organism: Thioalkalivibrio paradoxus (Prokaryotes > Bacteria > other Gammaproteobacteria > Thioalkalivibrio)
The steps and any description are KEGG's general ones. This genome's genes are matched to them by orthology.

[Reaction sequence 1 (genes listed for only part of it)]
1. L-Methionine => S-Adenosyl-L-methionine. Orthophosphate + Diphosphate + S-Adenosyl-L-methionine <=> ATP + L-Methionine + H2O (R00177, EC 2.5.1.6). Catalysed by S-adenosylmethionine synthetase: THITH_07325, THITH_15955, THITH_16320.
2. S-Adenosyl-L-methionine => S-Adenosylmethioninamine. S-Adenosyl-L-methionine + H+ <=> S-Adenosylmethioninamine + CO2 (R00178, EC 4.1.1.50). Catalysed by S-adenosylmethionine decarboxylase: THITH_15835.
3. S-Adenosylmethioninamine => 5'-Methylthioadenosine. S-Adenosylmethioninamine + Putrescine <=> 5'-Methylthioadenosine + Spermidine (R01920, EC 2.5.1.16). Catalysed by spermidine synthase: THITH_12510, THITH_15740.
4. 5'-Methylthioadenosine => 5-Methylthio-D-ribose. Reaction R01401. No gene is listed for this step.
5. 5-Methylthio-D-ribose => S-Methyl-5-thio-D-ribose 1-phosphate. Reaction R04143. No gene is listed for this step.
Alternative to steps 4-5: 5'-Methylthioadenosine => S-Methyl-5-thio-D-ribose 1-phosphate. 5'-Methylthioadenosine + Orthophosphate <=> Adenine + S-Methyl-5-thio-D-ribose 1-phosphate (R01402, EC 2.4.2.28). Catalysed by purine-nucleoside/S-methyl-5'-thioadenosine phosphorylase / adenosine deaminase: THITH_13975.
6. S-Methyl-5-thio-D-ribose 1-phosphate <=> S-Methyl-5-thio-D-ribulose 1-phosphate (R04420, EC 5.3.1.23). Catalysed by methylthioribose-1-phosphate isomerase: THITH_07925.
7. S-Methyl-5-thio-D-ribulose 1-phosphate => 2,3-Diketo-5-methylthiopentyl-1-phosphate. S-Methyl-5-thio-D-ribulose 1-phosphate <=> 2,3-Diketo-5-methylthiopentyl-1-phosphate + H2O (R07392, EC 4.2.1.109). Catalysed by methylthioribulose-1-phosphate dehydratase: THITH_04395.
8. 2,3-Diketo-5-methylthiopentyl-1-phosphate => 2-Hydroxy-3-keto-5-methylthiopentenyl-1-phosphate. Reaction R07393. No gene is listed for this step.
9. 2-Hydroxy-3-keto-5-methylthiopentenyl-1-phosphate => 1,2-Dihydroxy-5-(methylthio)pent-1-en-3-one. Reaction R07394. No gene is listed for this step.
Alternative to steps 8-9: 2,3-Diketo-5-methylthiopentyl-1-phosphate => 1,2-Dihydroxy-5-(methylthio)pent-1-en-3-one. 2,3-Diketo-5-methylthiopentyl-1-phosphate + H2O <=> 1,2-Dihydroxy-5-(methylthio)pent-1-en-3-one + Orthophosphate (R07395, EC 3.1.3.77). Catalysed by enolase-phosphatase E1: THITH_04390, THITH_12470.
10. 1,2-Dihydroxy-5-(methylthio)pent-1-en-3-one => 4-Methylthio-2-oxobutanoic acid. Reaction R07364. No gene is listed for this step.
11. 4-Methylthio-2-oxobutanoic acid => L-Methionine. Reaction R07396 or R12507. No gene is listed for this step.

[Reaction sequence 2 (genes listed for only part of it)]
1. L-Aspartate => 4-Phospho-L-aspartate. ATP + L-Aspartate <=> ADP + 4-Phospho-L-aspartate (R00480, EC 2.7.2.4). Catalysed by aspartate kinase: THITH_09375.
2. 4-Phospho-L-aspartate => L-Aspartate 4-semialdehyde. L-Aspartate 4-semialdehyde + Orthophosphate + NADP+ <=> 4-Phospho-L-aspartate + NADPH + H+ (R02291, EC 1.2.1.11). Catalysed by aspartate-semialdehyde dehydrogenase: THITH_10785.
3. L-Aspartate 4-semialdehyde <=> L-Homoserine. L-Homoserine + NAD+ <=> L-Aspartate 4-semialdehyde + NADH + H+ (R01773, EC 1.1.1.3). Catalysed by homoserine dehydrogenase: THITH_04840. Alternatively: L-Homoserine + NADP+ <=> L-Aspartate 4-semialdehyde + NADPH + H+ (R01775, EC 1.1.1.3). Catalysed by homoserine dehydrogenase: THITH_04840.
4. L-Homoserine <=> O-Succinyl-L-homoserine. Succinyl-CoA + L-Homoserine <=> CoA + O-Succinyl-L-homoserine (R01777, EC 2.3.1.46). Catalysed by homoserine O-succinyltransferase/O-acetyltransferase: THITH_01295.
5. O-Succinyl-L-homoserine => L-Cystathionine. Reaction R03260. No gene is listed for this step.
6. From the product of step 3: L-Homoserine => O-Phospho-L-homoserine. Reaction R01771. No gene is listed for this step.
7. O-Phospho-L-homoserine => L-Cystathionine. Reaction R13363. No gene is listed for this step.
8. L-Cystathionine => L-Homocysteine. Reaction R01286. No gene is listed for this step.
9. L-Homocysteine => L-Methionine. 5-Methyltetrahydrofolate + L-Homocysteine <=> Tetrahydrofolate + L-Methionine (R00946, EC 2.1.1.13). Catalysed by 5-methyltetrahydrofolate--homocysteine methyltransferase: metH (THITH_16310). Alternatively: 5-Methyltetrahydropteroyltri-L-glutamate + L-Homocysteine <=> Tetrahydropteroyltri-L-glutamate + L-Methionine (R04405, EC 2.1.1.14). Catalysed by 5-methyltetrahydropteroyltriglutamate--homocysteine methyltransferase: THITH_12430.

[Further reactions]
S-Adenosyl-L-homocysteine => L-Homocysteine. S-Adenosyl-L-homocysteine + H2O <=> Adenosine + L-Homocysteine (R00192, EC 3.13.2.1). Catalysed by adenosylhomocysteinase: THITH_15960.
L-Serine <=> O-Acetyl-L-serine. L-Serine + Acetyl-CoA <=> O-Acetyl-L-serine + CoA (R00586, EC 2.3.1.30). Catalysed by serine O-acetyltransferase: THITH_11935.
Methanethiol => L-Methionine. O-Acetyl-L-homoserine + Methanethiol <=> L-Methionine + Acetate (R00651, EC 2.5.1.49). Catalysed by O-acetylhomoserine (thiol)-lyase: THITH_06450.
5'-Methylthioadenosine => 5'-S-Methyl-5'-thioinosine. 5'-Methylthioadenosine + H2O <=> 5'-S-Methyl-5'-thioinosine + Ammonia (R09660, EC 3.5.4.31). Catalysed by 5-methylthioadenosine/S-adenosylhomocysteine deaminase: THITH_09085.
5'-S-Methyl-5'-thioinosine => S-Methyl-5-thio-D-ribose 1-phosphate. 5'-S-Methyl-5'-thioinosine + Orthophosphate <=> Hypoxanthine + S-Methyl-5-thio-D-ribose 1-phosphate (R09668, EC 2.4.2.44). Catalysed by 5'-methylthioinosine phosphorylase: THITH_08640.
S-Inosyl-L-homocysteine => S-Adenosyl-L-homocysteine. S-Adenosyl-L-homocysteine + H2O <=> S-Inosyl-L-homocysteine + Ammonia (R00193, EC 3.5.4.28). Catalysed by 5-methylthioadenosine/S-adenosylhomocysteine deaminase: THITH_09085.
L-Homoserine => O-Acetyl-L-homoserine. Acetyl-CoA + L-Homoserine <=> CoA + O-Acetyl-L-homoserine (R01776, EC 2.3.1.31). Catalysed by homoserine O-succinyltransferase/O-acetyltransferase: THITH_01295.
O-Acetyl-L-homoserine => L-Homocysteine. O-Acetyl-L-homoserine + Hydrogen sulfide <=> L-Homocysteine + Acetate (R01287, EC 2.5.1.49). Catalysed by O-acetylhomoserine (thiol)-lyase: THITH_06450.
O-Acetyl-L-homoserine => L-Homocysteine. O-Acetyl-L-homoserine + Thiosulfate + Thioredoxin + H+ <=> L-Homocysteine + Sulfite + Thioredoxin disulfide + Acetate (R02026). Catalysed by O-acetylhomoserine (thiol)-lyase: THITH_06450.
2-Oxobutanoate <=> (S)-2-Aminobutanoate. (S)-2-Aminobutanoate + 2-Oxoglutarate <=> 2-Oxobutanoate + L-Glutamate (R10991, EC 2.6.1.42). Catalysed by branched-chain amino acid aminotransferase: THITH_15185.
(S)-2-Aminobutanoate => gamma-L-Glutamyl-L-2-aminobutyrate. ATP + L-Glutamate + (S)-2-Aminobutanoate <=> ADP + Orthophosphate + gamma-L-Glutamyl-L-2-aminobutyrate (R10993, EC 6.3.2.2). Catalysed by glutamate---cysteine ligase: THITH_16135.
O-Succinyl-L-homoserine => L-Homocysteine. O-Succinyl-L-homoserine + Hydrogen sulfide <=> L-Homocysteine + Succinate (R01288, EC 2.5.1.-). Catalysed by O-succinylhomoserine sulfhydrylase: THITH_03910.
3-Sulfino-L-alanine => 3-Sulfinylpyruvate. 3-Sulfino-L-alanine + 2-Oxoglutarate <=> 3-Sulfinylpyruvate + L-Glutamate (R02619, EC 2.6.1.1). Catalysed by aspartate aminotransferase: THITH_08605.
Mercaptopyruvate => 3-Mercaptolactate. 3-Mercaptolactate + NAD+ <=> Mercaptopyruvate + NADH + H+ (R03104, EC 1.1.1.27). Catalysed by L-lactate dehydrogenase: THITH_06135.
L-Cysteine <=> Mercaptopyruvate. L-Cysteine + 2-Oxoglutarate <=> Mercaptopyruvate + Glutamate (R00896, EC 2.6.1.1). Catalysed by aspartate aminotransferase: THITH_08605.
L-Cysteate <=> 3-Sulfopyruvate. L-Cysteate + 2-Oxoglutarate <=> 3-Sulfopyruvate + L-Glutamate (R02433, EC 2.6.1.1). Catalysed by aspartate aminotransferase: THITH_08605.
O-Phospho-L-serine <=> 3-Phosphonooxypyruvate. O-Phospho-L-serine + 2-Oxoglutarate <=> 3-Phosphonooxypyruvate + L-Glutamate (R04173, EC 2.6.1.52). Catalysed by phosphoserine aminotransferase: THITH_07935.
3-Phosphonooxypyruvate <=> 3-Phospho-D-glycerate. 3-Phospho-D-glycerate + NAD+ <=> 3-Phosphonooxypyruvate + NADH + H+ (R01513, EC 1.1.1.95). Catalysed by D-3-phosphoglycerate dehydrogenase / 2-oxoglutarate reductase: THITH_07940.
O-Acetyl-L-serine => S-Sulfo-L-cysteine. O-Acetyl-L-serine + Thiosulfate <=> S-Sulfo-L-cysteine + Acetate (R03132, EC 2.5.1.144). Catalysed by S-sulfo-L-cysteine synthase (O-acetyl-L-serine-dependent): THITH_12110.
(2R)-3-Sulfolactate <=> 3-Sulfopyruvate. (2R)-3-Sulfolactate + NAD+ <=> 3-Sulfopyruvate + NADH + H+ (R07136, EC 1.1.1.37). Catalysed by malate dehydrogenase: THITH_16370.

This pathway is Cysteine and methionine metabolism - Thioalkalivibrio paradoxus.
KEGG pathway tti00270
Class: Metabolism > Amino acid metabolism
